S-adenosylmethioninamine biosynthesis in Pseudomonas syringae pv. pisi str. 1704B

Class: Amine and polyamine biosynthesis. Proteins placed by automatic annotation (unreviewed entries).

Sub-pathway: S-adenosylmethioninamine from S-adenosyl-L-methionine
Step 1 of 1: adenosylmethionine decarboxylase (EC 4.1.1.50). Genes: speD (PSYPI_06218, F3G4M0)
  S-adenosyl-L-methionine + H(+) = S-adenosyl 3-(methylsulfanyl)propylamine + CO2 [RHEA:15981]
